# alpha-Linolenic acid metabolism - Halioglobus japonicus
KEGG pathway hja00592
Organism: Halioglobus japonicus (Prokaryotes > Bacteria > other Gammaproteobacteria > Halioglobus)
Derived from the reference map by orthology, which does not show that the pathway is active here.
Class: Metabolism > Lipid metabolism

## Reactions
  3-Oxo-OPC8-CoA => OPC6-CoA. OPC6-CoA + Acetyl-CoA <=> CoA + 3-Oxo-OPC8-CoA (R07891, EC 2.3.1.16). Catalysed by acetyl-CoA acyltransferase: BST95_06770.
  3-Oxo-OPC6-CoA => OPC4-CoA. OPC4-CoA + Acetyl-CoA <=> CoA + 3-Oxo-OPC6-CoA (R07895, EC 2.3.1.16). Catalysed by acetyl-CoA acyltransferase: BST95_06770.
  3-Oxo-OPC4-CoA => (+)-7-Isojasmonic acid CoA. (+)-7-Isojasmonic acid CoA + Acetyl-CoA <=> CoA + 3-Oxo-OPC4-CoA (R07899, EC 2.3.1.16). Catalysed by acetyl-CoA acyltransferase: BST95_06770.
  Phosphatidylcholine => (9Z,12Z,15Z)-Octadecatrienoic acid. Phosphatidylcholine + H2O <=> 1-Acyl-sn-glycero-3-phosphocholine + (9Z,12Z,15Z)-Octadecatrienoic acid (R07859, EC 3.1.1.4). Catalysed by phospholipase A1/A2: BST95_01390; TAG lipase / steryl ester hydrolase / phospholipase A2 / LPA acyltransferase: BST95_13390, BST95_14520, BST95_15930.
  Phosphatidylcholine => (9Z,12Z,15Z)-Octadecatrienoic acid. Phosphatidylcholine + H2O <=> 2-Acyl-sn-glycero-3-phosphocholine + (9Z,12Z,15Z)-Octadecatrienoic acid (R07860, EC 3.1.1.32). Catalysed by phospholipase A1/A2: BST95_01390.
